Cobalamine/B12 biosynthesis in Nitrogeniibacter mangrovi M9-3-2

Genome GCF_010983895.1 (Betaproteobacteria); 10 of 24 orthologous groups present.

- CysG, Uroporphyrinogen-III C-methyltransferase (COG0007; EC 2.1.1.107): G3580_RS02955 (WP_173763845.1, 254 aa), G3580_RS16690 (WP_217424683.1, 270 aa)
- CobB, Cobyrinic acid a,c-diamide synthase (COG1797; EC 6.3.5.9;EC6.3.5.11): G3580_RS12220 (WP_173765890.1, 430 aa)
- BtuR, ATP:corrinoid adenosyltransferase (COG2109; EC 2.5.1.17): G3580_RS02950 (WP_173763844.1, 202 aa)
- PduO, Cob(II)alamin adenosyltransferase (COG2096; EC 2.5.1.17): G3580_RS12275 (WP_173765912.1, 183 aa)
- CobQ, Cobyric acid synthase (COG1492; EC 6.3.5.10): G3580_RS17095 (WP_173768870.1, 492 aa)
- CbiB, Cobalamin biosynthesis protein CobD/CbiB (COG1270; EC 6.3.1.10): G3580_RS11615 (WP_173765685.1, 308 aa), G3580_RS17100 (WP_173767539.1, 311 aa)
- CobU, Adenosyl cobinamide kinase/adenosyl cobinamide phosphate guanylyltransferase (COG2087; EC 2.7.7.62;EC 2.7.1.156): G3580_RS02925 (WP_173763840.1, 185 aa)
- CobS, Cobalamin synthase CobS (adenosylcobinamide-GDP ribazoletransferase) (COG0368; EC 2.7.8.26): G3580_RS02915 (WP_173763838.1, 256 aa)
- SirB, Sirohydrochlorin ferrochelatase (COG2138; EC 4.99.1.3): G3580_RS16185 (WP_228720693.1, 127 aa)
- CobT, NaMN:DMB phosphoribosyltransferase (COG2038; EC 2.4.2.21): G3580_RS02920 (WP_173763839.1, 344 aa)
Not found in this genome: CobF (COG2243), CobJ (COG1010), CobM (COG2875), CobK (COG2099), CobL (COG2241), CobL (COG2242), CobH (COG2082), CobN (COG1429), CobT2 (COG4547), CobY (COG2266), CbiK (COG4822), CbiG (COG2073), CbiD (COG1903), CbiZ (COG1865)
